MapMan bin: RNA biosynthesis > RNA polymerase II-dependent transcription > transcription initiation > TATA box-binding protein (TBP) regulation
Species: Medicago truncatula
Database: MapMan bin assignment (PLAZA 5.0)
Identifier: 15.3.3.6
Parent bin: RNA biosynthesis > RNA polymerase II-dependent transcription > transcription initiation
Child terms with annotated genes: RNA biosynthesis > RNA polymerase II-dependent transcription > transcription initiation > TATA box-binding protein (TBP) regulation > NC2 regulator heterodimer (5); RNA biosynthesis > RNA polymerase II-dependent transcription > transcription initiation > TATA box-binding protein (TBP) regulation > TBP-associated factor (MOT1) (1)

RNA biosynthesis > RNA polymerase II-dependent transcription > transcription initiation > TATA box-binding protein (TBP) regulation > NC2 regulator heterodimer (5):
Medtr2g056000, Medtr3g012030, Medtr4g112380, Medtr5g088760, Medtr8g041420

RNA biosynthesis > RNA polymerase II-dependent transcription > transcription initiation > TATA box-binding protein (TBP) regulation > TBP-associated factor (MOT1) (1):
Medtr4g035100
